Protoporphyrin-IX biosynthesis in Streptomyces luteolifulvus

Class: Porphyrin-containing compound metabolism. Proteins placed by automatic annotation (unreviewed entries).

Sub-pathway: 5-aminolevulinate from L-glutamyl-tRNA(Glu)
Step 1 of 2: glutamyl-tRNA reductase (EC 1.2.1.70). Genes: hemA (F7R91_23225, A0A6H9UYL0)
  (S)-4-amino-5-oxopentanoate + tRNA(Glu) + NADP(+) = L-glutamyl-tRNA(Glu) + NADPH + H(+) [RHEA:12344]
Step 2 of 2: glutamate-1-semialdehyde 2,1-aminomutase (EC 5.4.3.8). Genes: hemL (F7R91_23000, A0A6H9UYM6)
  (S)-4-amino-5-oxopentanoate = 5-aminolevulinate [RHEA:14265]

Sub-pathway: 5-aminolevulinate from glycine
Step 1 of 1: 5-aminolevulinate synthase (EC 2.3.1.37). Genes: hemA (F7R91_12370, A0A6H9V431)
  succinyl-CoA + glycine + H(+) = 5-aminolevulinate + CO2 + CoA [RHEA:12921]

Sub-pathway: coproporphyrinogen-III from 5-aminolevulinate
Step 1 of 4: porphobilinogen synthase (EC 4.2.1.24). Genes: hemB (F7R91_23195, A0A6H9UY01)
  2 5-aminolevulinate = porphobilinogen + 2 H2O + H(+) [RHEA:24064]
Step 4 of 4: uroporphyrinogen decarboxylase (EC 4.1.1.37). Genes: hemE (F7R91_31840, A0A6H9UTL2)
  uroporphyrinogen III + 4 H(+) = coproporphyrinogen III + 4 CO2 [RHEA:19865]
